CTP biosynthesis via salvage pathway in Notothenia coriiceps

Class: Pyrimidine metabolism. Proteins placed by automatic annotation (unreviewed entries).

Sub-pathway: CTP from cytidine
Step 1 of 3: uridine/cytidine kinase (EC 2.7.1.48). Genes: uck2b (A0A6I9NH16), LOC104967938 (A0A6I9Q6L1)
  uridine + ATP = UMP + ADP + H(+) [RHEA:16825]
  cytidine + ATP = CMP + ADP + H(+) [RHEA:24674]
Step 1 of 3: uridine/cytidine kinase (EC 2.7.1.48). Genes: uck2a (A0A6I9MWU7)
  cytidine + ATP = CMP + ADP + H(+) [RHEA:24674]
  uridine + ATP = UMP + ADP + H(+) [RHEA:16825]

Not placed at a step:
Other members. Genes: LOC104943858 (A0A6I9MWE0)
